Organism: Carex littledalei. Proteins placed by automatic annotation (unreviewed entries).

Other members. Genes: FCM35_KLT15196 (A0A833Q7A4), FCM35_KLT08017 (A0A833QVI5)

Pathway: sucrose metabolism (glycan biosynthesis) in Carex littledalei.
